One subsystem of EMBL GEMs Leisingera daeponensis DSM 23529, a genome-scale metabolic model of Leisingera daeponensis DSM 23529: 7 reactions and 4 genes.
The model file names no subsystems; reactions are grouped by the subsystem or pathway that their identifiers have in BiGG, VMH, KEGG or MetaCyc, so a group may be only a fragment of its pathway.

1. Aldehyde dehydrogenase  propanal  NAD
   H2O + NAD+ + Propanal -> 2 H+ + NADH + Propionate (n-C3:0)  (cytosol)
   Genes: WP_027245056.1

2. Aldehyde dehydrogenase  aminoacetaldehyde  NAD
   H2O + NAD+ + Aminoacetaldehyde -> Glycine + H+ + NADH  (cytosol)
   Genes: WP_027245056.1

3. FORAMD, EC 3.5.1.49
   H2O + Formamide -> Formate + Ammonium  (cytosol)
   Genes: WP_008554701.1

4. Glyoxalate carboligase, EC 4.1.1.47
   2 Glyoxylate + H+ -> CO2 + 2 Hydroxy 3 oxopropanoate  (cytosol)

5. 2 hydroxy 3 oxopropionate reductase  NAD, EC 1.1.1, 1.1.1.60
   (R)-Glycerate + NAD+ <-> H+ + NADH + 2 Hydroxy 3 oxopropanoate  (cytosol)
   Genes: WP_008555670.1

6. Inositol catabolic reactions  lumped
   ATP + 2-Inosose -> ADP + Dihydroxyacetone phosphate + 2 H+ + Malonate semialdehyde  (cytosol)

7. B phosphoglucomutase, EC 5.4.2.6
   Beta D glucose 6 phosphate <-> Beta D Glucose 1 phosphate  (cytosol)
   Genes: WP_027244815.1

Genes: WP_027245056.1, WP_008554701.1, WP_008555670.1, WP_027244815.1

Subsystem: Carbohydrates and related molecules